Organism: Panicum virgatum
Source: PlantRegMap (part 4 of 12)

Genes with the motif in their promoter, continued:
Pavir.3KG150400 Pavir.3KG150900 Pavir.3KG151100 Pavir.3KG152200 Pavir.3KG152300 Pavir.3KG153800 Pavir.3KG153900 Pavir.3KG154500 Pavir.3KG154900 Pavir.3KG155200 Pavir.3KG155600 Pavir.3KG155700 Pavir.3KG156100 Pavir.3KG156800 Pavir.3KG156900 Pavir.3KG157000 Pavir.3KG157100 Pavir.3KG157500 Pavir.3KG157600 Pavir.3KG157700 Pavir.3KG157800 Pavir.3KG157900 Pavir.3KG158400 Pavir.3KG158500 Pavir.3KG158800
Pavir.3KG158900 Pavir.3KG159700 Pavir.3KG159900 Pavir.3KG160000 Pavir.3KG161100 Pavir.3KG161900 Pavir.3KG163500 Pavir.3KG163900 Pavir.3KG164300 Pavir.3KG164800 Pavir.3KG166300 Pavir.3KG167500 Pavir.3KG168300 Pavir.3KG168800 Pavir.3KG169000 Pavir.3KG169400 Pavir.3KG170300 Pavir.3KG170400 Pavir.3KG170700 Pavir.3KG171300 Pavir.3KG171500 Pavir.3KG171600 Pavir.3KG172200 Pavir.3KG172300 Pavir.3KG172700
Pavir.3KG172900 Pavir.3KG173100 Pavir.3KG173600 Pavir.3KG174200 Pavir.3KG175800 Pavir.3KG177100 Pavir.3KG177500 Pavir.3KG178900 Pavir.3KG179000 Pavir.3KG179200 Pavir.3KG179300 Pavir.3KG179500 Pavir.3KG180600 Pavir.3KG180800 Pavir.3KG181100 Pavir.3KG181900 Pavir.3KG182000 Pavir.3KG182100 Pavir.3KG182200 Pavir.3KG182600 Pavir.3KG182700 Pavir.3KG183000 Pavir.3KG183100 Pavir.3KG183600 Pavir.3KG183700
Pavir.3KG184300 Pavir.3KG184900 Pavir.3KG185500 Pavir.3KG186500 Pavir.3KG186800 Pavir.3KG186900 Pavir.3KG187200 Pavir.3KG189000 Pavir.3KG189300 Pavir.3KG189600 Pavir.3KG189800 Pavir.3KG190400 Pavir.3KG190900 Pavir.3KG191400 Pavir.3KG192300 Pavir.3KG192600 Pavir.3KG192800 Pavir.3KG192900 Pavir.3KG194100 Pavir.3KG194900 Pavir.3KG195300 Pavir.3KG195900 Pavir.3KG197200 Pavir.3KG197800 Pavir.3KG197900
Pavir.3KG199300 Pavir.3KG199400 Pavir.3KG200000 Pavir.3KG200500 Pavir.3KG200900 Pavir.3KG201600 Pavir.3KG202000 Pavir.3KG202700 Pavir.3KG203400 Pavir.3KG204500 Pavir.3KG204600 Pavir.3KG207600 Pavir.3KG207900 Pavir.3KG209000 Pavir.3KG209100 Pavir.3KG209300 Pavir.3KG209800 Pavir.3KG210700 Pavir.3KG210800 Pavir.3KG211700 Pavir.3KG211800 Pavir.3KG212700 Pavir.3KG213600 Pavir.3KG213800 Pavir.3KG213900
Pavir.3KG214200 Pavir.3KG214300 Pavir.3KG214400 Pavir.3KG215900 Pavir.3KG216200 Pavir.3KG216300 Pavir.3KG217000 Pavir.3KG217100 Pavir.3KG217200 Pavir.3KG217500 Pavir.3KG217600 Pavir.3KG219300 Pavir.3KG220000 Pavir.3KG220100 Pavir.3KG221400 Pavir.3KG223000 Pavir.3KG224500 Pavir.3KG225100 Pavir.3KG225600 Pavir.3KG226700 Pavir.3KG226800 Pavir.3KG227300 Pavir.3KG228000 Pavir.3KG228800 Pavir.3KG229400
Pavir.3KG229500 Pavir.3KG229600 Pavir.3KG229700 Pavir.3KG229800 Pavir.3KG230200 Pavir.3KG230600 Pavir.3KG230700 Pavir.3KG230900 Pavir.3KG232200 Pavir.3KG233100 Pavir.3KG233200 Pavir.3KG234100 Pavir.3KG234800 Pavir.3KG235400 Pavir.3KG235900 Pavir.3KG238200 Pavir.3KG239900 Pavir.3KG242100 Pavir.3KG244100 Pavir.3KG244900 Pavir.3KG245500 Pavir.3KG245700 Pavir.3KG247800 Pavir.3KG248100 Pavir.3KG248300
Pavir.3KG248700 Pavir.3KG249000 Pavir.3KG249300 Pavir.3KG249400 Pavir.3KG249600 Pavir.3KG250100 Pavir.3KG250500 Pavir.3KG250800 Pavir.3KG250900 Pavir.3KG251300 Pavir.3KG251400 Pavir.3KG251500 Pavir.3KG252500 Pavir.3KG252800 Pavir.3KG253000 Pavir.3KG253100 Pavir.3KG253200 Pavir.3KG253600 Pavir.3KG253800 Pavir.3KG254200 Pavir.3KG254400 Pavir.3KG255800 Pavir.3KG256400 Pavir.3KG256500 Pavir.3KG256700
Pavir.3KG256800 Pavir.3KG257400 Pavir.3KG257800 Pavir.3KG258100 Pavir.3KG258300 Pavir.3KG258800 Pavir.3KG258900 Pavir.3KG260700 Pavir.3KG262000 Pavir.3KG262100 Pavir.3KG262400 Pavir.3KG263100 Pavir.3KG263400 Pavir.3KG264400 Pavir.3KG265500 Pavir.3KG269300 Pavir.3KG270100 Pavir.3KG271100 Pavir.3KG272100 Pavir.3KG274100 Pavir.3KG274700 Pavir.3KG274800 Pavir.3KG275600 Pavir.3KG276400 Pavir.3KG276500
Pavir.3KG277700 Pavir.3KG278000 Pavir.3KG278400 Pavir.3KG278800 Pavir.3KG279000 Pavir.3KG279500 Pavir.3KG280000 Pavir.3KG280200 Pavir.3KG280700 Pavir.3KG280800 Pavir.3KG281000 Pavir.3KG281200 Pavir.3KG282400 Pavir.3KG283100 Pavir.3KG283500 Pavir.3KG283600 Pavir.3KG283700 Pavir.3KG284200 Pavir.3KG284700 Pavir.3KG285700 Pavir.3KG286800 Pavir.3KG287700 Pavir.3KG288600 Pavir.3KG288700 Pavir.3KG289000
Pavir.3KG289200 Pavir.3KG289300 Pavir.3KG289500 Pavir.3KG289800 Pavir.3KG290000 Pavir.3KG290200 Pavir.3KG290500 Pavir.3KG290700 Pavir.3KG290800 Pavir.3KG290900 Pavir.3KG291400 Pavir.3KG291500 Pavir.3KG291700 Pavir.3KG292500 Pavir.3KG293100 Pavir.3KG293200 Pavir.3KG294300 Pavir.3KG294700 Pavir.3KG294800 Pavir.3KG295900 Pavir.3KG296000 Pavir.3KG296100 Pavir.3KG296300 Pavir.3KG296400 Pavir.3KG296700
Pavir.3KG297400 Pavir.3KG298000 Pavir.3KG298100 Pavir.3KG298200 Pavir.3KG299200 Pavir.3KG299700 Pavir.3KG300900 Pavir.3KG301700 Pavir.3KG301800 Pavir.3KG302300 Pavir.3KG302400 Pavir.3KG303700 Pavir.3KG304200 Pavir.3KG306400 Pavir.3KG307000 Pavir.3KG307100 Pavir.3KG307500 Pavir.3KG307600 Pavir.3KG307900 Pavir.3KG308000 Pavir.3KG308400 Pavir.3KG308500 Pavir.3KG308600 Pavir.3KG308900 Pavir.3KG309700
Pavir.3KG309800 Pavir.3KG310500 Pavir.3KG310800 Pavir.3KG311000 Pavir.3KG311100 Pavir.3KG311500 Pavir.3KG311700 Pavir.3KG312000 Pavir.3KG313400 Pavir.3KG313600 Pavir.3KG313700 Pavir.3KG313900 Pavir.3KG316100 Pavir.3KG317400 Pavir.3KG317800 Pavir.3KG318200 Pavir.3KG318700 Pavir.3KG319000 Pavir.3KG319300 Pavir.3KG319800 Pavir.3KG320100 Pavir.3KG320500 Pavir.3KG320800 Pavir.3KG320900 Pavir.3KG321200
Pavir.3KG321300 Pavir.3KG321500 Pavir.3KG322200 Pavir.3KG322600 Pavir.3KG322800 Pavir.3KG322900 Pavir.3KG324000 Pavir.3KG324100 Pavir.3KG325100 Pavir.3KG325300 Pavir.3KG326000 Pavir.3KG326500 Pavir.3KG326600 Pavir.3KG327500 Pavir.3KG327800 Pavir.3KG328500 Pavir.3KG329100 Pavir.3KG329700 Pavir.3KG330200 Pavir.3KG330900 Pavir.3KG331100 Pavir.3KG331300 Pavir.3KG331600 Pavir.3KG332400 Pavir.3KG333000
Pavir.3KG333200 Pavir.3KG333400 Pavir.3KG333500 Pavir.3KG333600 Pavir.3KG333700 Pavir.3KG334400 Pavir.3KG334600 Pavir.3KG335200 Pavir.3KG335300 Pavir.3KG335500 Pavir.3KG336100 Pavir.3KG336200 Pavir.3KG336700 Pavir.3KG337500 Pavir.3KG338100 Pavir.3KG338200 Pavir.3KG338700 Pavir.3KG338900 Pavir.3KG339600 Pavir.3KG339900 Pavir.3KG340100 Pavir.3KG340400 Pavir.3KG340500 Pavir.3KG340900 Pavir.3KG341400
Pavir.3KG341600 Pavir.3KG341700 Pavir.3KG342000 Pavir.3KG342700 Pavir.3KG343100 Pavir.3KG343300 Pavir.3KG344400 Pavir.3KG346100 Pavir.3KG346500 Pavir.3KG346800 Pavir.3KG347200 Pavir.3KG347300 Pavir.3KG347700 Pavir.3KG347900 Pavir.3KG348600 Pavir.3KG349000 Pavir.3KG349700 Pavir.3KG350200 Pavir.3KG350700 Pavir.3KG352000 Pavir.3KG352100 Pavir.3KG352900 Pavir.3KG353300 Pavir.3KG354700 Pavir.3KG355500
Pavir.3KG356100 Pavir.3KG356200 Pavir.3KG356600 Pavir.3KG356700 Pavir.3KG357000 Pavir.3KG357100 Pavir.3KG357600 Pavir.3KG358400 Pavir.3KG358600 Pavir.3KG358900 Pavir.3KG360700 Pavir.3KG361200 Pavir.3KG362000 Pavir.3KG363000 Pavir.3KG363300 Pavir.3KG363900 Pavir.3KG364000 Pavir.3KG364100 Pavir.3KG364300 Pavir.3KG366300 Pavir.3KG366400 Pavir.3KG366600 Pavir.3KG367300 Pavir.3KG367400 Pavir.3KG368100
Pavir.3KG368600 Pavir.3KG369000 Pavir.3KG369500 Pavir.3KG369600 Pavir.3KG369700 Pavir.3KG369800 Pavir.3KG369900 Pavir.3KG370600 Pavir.3KG370900 Pavir.3KG371100 Pavir.3KG371500 Pavir.3KG373000 Pavir.3KG374200 Pavir.3KG375100 Pavir.3KG375500 Pavir.3KG375600 Pavir.3KG375700 Pavir.3KG375800 Pavir.3KG376000 Pavir.3KG376300 Pavir.3KG376400 Pavir.3KG377100 Pavir.3KG377300 Pavir.3KG377700 Pavir.3KG378000
Pavir.3KG378800 Pavir.3KG379100 Pavir.3KG380000 Pavir.3KG381500 Pavir.3KG382700 Pavir.3KG383400 Pavir.3KG383700 Pavir.3KG384300 Pavir.3KG384800 Pavir.3KG385900 Pavir.3KG386400 Pavir.3KG388000 Pavir.3KG388200 Pavir.3KG388400 Pavir.3KG388800 Pavir.3KG389400 Pavir.3KG389800 Pavir.3KG391300 Pavir.3KG392100 Pavir.3KG392900 Pavir.3KG393700 Pavir.3KG394000 Pavir.3KG394200 Pavir.3KG394600 Pavir.3KG394800
Pavir.3KG395900 Pavir.3KG396200 Pavir.3KG396300 Pavir.3KG397400 Pavir.3KG397600 Pavir.3KG397700 Pavir.3KG397900 Pavir.3KG399700 Pavir.3KG400500 Pavir.3KG400900 Pavir.3KG401700 Pavir.3KG401800 Pavir.3KG402400 Pavir.3KG402500 Pavir.3KG403100 Pavir.3KG403300 Pavir.3KG403400 Pavir.3KG403600 Pavir.3KG403800 Pavir.3KG404000 Pavir.3KG404300 Pavir.3KG404600 Pavir.3KG404700 Pavir.3KG405200 Pavir.3KG405900
Pavir.3KG406800 Pavir.3KG407000 Pavir.3KG408100 Pavir.3KG408300 Pavir.3KG408500 Pavir.3KG409200 Pavir.3KG410200 Pavir.3KG412100 Pavir.3KG412400 Pavir.3KG412500 Pavir.3KG413800 Pavir.3KG414000 Pavir.3KG414100 Pavir.3KG415900 Pavir.3KG416000 Pavir.3KG416700 Pavir.3KG416800 Pavir.3KG417300 Pavir.3KG417800 Pavir.3KG417900 Pavir.3KG418700 Pavir.3KG419300 Pavir.3KG419700 Pavir.3KG422900 Pavir.3KG423200
Pavir.3KG423500 Pavir.3KG423600 Pavir.3KG424300 Pavir.3KG424500 Pavir.3KG424600 Pavir.3KG424900 Pavir.3KG425000 Pavir.3KG425100 Pavir.3KG425900 Pavir.3KG426600 Pavir.3KG428000 Pavir.3KG428400 Pavir.3KG429000 Pavir.3KG430400 Pavir.3KG430500 Pavir.3KG430800 Pavir.3KG430900 Pavir.3KG431100 Pavir.3KG431700 Pavir.3KG433700 Pavir.3KG434600 Pavir.3KG435500 Pavir.3KG436200 Pavir.3KG436400 Pavir.3KG436800
Pavir.3KG436900 Pavir.3KG437400 Pavir.3KG437500 Pavir.3KG438600 Pavir.3KG438700 Pavir.3KG438900 Pavir.3KG440200 Pavir.3KG441100 Pavir.3KG441500 Pavir.3KG442100 Pavir.3KG442900 Pavir.3KG443100 Pavir.3KG443300 Pavir.3KG443400 Pavir.3KG443600 Pavir.3KG443800 Pavir.3KG444000 Pavir.3KG445000 Pavir.3KG445300 Pavir.3KG445800 Pavir.3KG446400 Pavir.3KG446800 Pavir.3KG447000 Pavir.3KG447600 Pavir.3KG447700
Pavir.3KG447900 Pavir.3KG448200 Pavir.3KG448300 Pavir.3KG448400 Pavir.3KG448700 Pavir.3KG449000 Pavir.3KG449100 Pavir.3KG449400 Pavir.3KG450100 Pavir.3KG450700 Pavir.3KG450800 Pavir.3KG450900 Pavir.3KG451100 Pavir.3KG451700 Pavir.3KG452000 Pavir.3KG452100 Pavir.3KG452300 Pavir.3KG452500 Pavir.3KG453000 Pavir.3KG453100 Pavir.3KG453800 Pavir.3KG453900 Pavir.3KG454200 Pavir.3KG454800 Pavir.3KG454900
Pavir.3KG456000 Pavir.3KG456400 Pavir.3KG457200 Pavir.3KG457300 Pavir.3KG457900 Pavir.3KG458100 Pavir.3KG458300 Pavir.3KG458500 Pavir.3KG458600 Pavir.3KG458800 Pavir.3KG459400 Pavir.3KG459500 Pavir.3KG460000 Pavir.3KG460500 Pavir.3KG460600 Pavir.3KG461000 Pavir.3KG461600 Pavir.3KG461800 Pavir.3KG462100 Pavir.3KG462400 Pavir.3KG462800 Pavir.3KG463500 Pavir.3KG463800 Pavir.3KG463900 Pavir.3KG464800
Pavir.3KG464900 Pavir.3KG466000 Pavir.3KG466500 Pavir.3KG466800 Pavir.3KG467100 Pavir.3KG467300 Pavir.3KG468900 Pavir.3KG469000 Pavir.3KG469800 Pavir.3KG471800 Pavir.3KG472400 Pavir.3KG472700 Pavir.3KG473400 Pavir.3KG473900 Pavir.3KG474800 Pavir.3KG475700 Pavir.3KG476400 Pavir.3KG476500 Pavir.3KG476600 Pavir.3KG477100 Pavir.3KG477200 Pavir.3KG477500 Pavir.3KG477800 Pavir.3KG478300 Pavir.3KG478400
Pavir.3KG478700 Pavir.3KG479300 Pavir.3KG479400 Pavir.3KG479600 Pavir.3KG479800 Pavir.3KG481000 Pavir.3KG481600 Pavir.3KG481900 Pavir.3KG483000 Pavir.3KG483100 Pavir.3KG483200 Pavir.3KG483700 Pavir.3KG484300 Pavir.3KG485300 Pavir.3KG486500 Pavir.3KG486600 Pavir.3KG487000 Pavir.3KG487300 Pavir.3KG487700 Pavir.3KG488000 Pavir.3KG488100 Pavir.3KG489200 Pavir.3KG489700 Pavir.3KG489900 Pavir.3KG490500
Pavir.3KG490700 Pavir.3KG491100 Pavir.3KG491800 Pavir.3KG492400 Pavir.3KG492500 Pavir.3KG493200 Pavir.3KG493500 Pavir.3KG493600 Pavir.3KG493700 Pavir.3KG494200 Pavir.3KG494700 Pavir.3KG495400 Pavir.3KG496100 Pavir.3KG496500 Pavir.3KG497100 Pavir.3KG497600 Pavir.3KG498800 Pavir.3KG499800 Pavir.3KG500200 Pavir.3KG500600 Pavir.3KG501400 Pavir.3KG503200 Pavir.3KG503300 Pavir.3KG503400 Pavir.3KG504100
Pavir.3KG504400 Pavir.3KG504700 Pavir.3KG505900 Pavir.3KG506400 Pavir.3KG507000 Pavir.3KG507100 Pavir.3KG507400 Pavir.3KG508800 Pavir.3KG510200 Pavir.3KG510500 Pavir.3KG511200 Pavir.3KG511600 Pavir.3KG511900 Pavir.3KG512200 Pavir.3KG512700 Pavir.3KG512800 Pavir.3KG513200 Pavir.3KG513400 Pavir.3KG513700 Pavir.3KG513800 Pavir.3KG514000 Pavir.3KG514200 Pavir.3KG514500 Pavir.3KG514800 Pavir.3KG515000
Pavir.3KG515200 Pavir.3KG515700 Pavir.3KG516100 Pavir.3KG516700 Pavir.3KG516900 Pavir.3KG517600 Pavir.3KG517800 Pavir.3KG518100 Pavir.3KG520400 Pavir.3KG520700 Pavir.3KG522000 Pavir.3KG522100 Pavir.3KG522200 Pavir.3KG523400 Pavir.3KG524000 Pavir.3KG524100 Pavir.3KG524200 Pavir.3KG524500 Pavir.3KG524800 Pavir.3KG525200 Pavir.3KG525300 Pavir.3KG525900 Pavir.3KG526000 Pavir.3KG526200 Pavir.3KG526300
Pavir.3KG526400 Pavir.3KG526600 Pavir.3KG527100 Pavir.3KG527200 Pavir.3KG527600 Pavir.3KG528000 Pavir.3KG528300 Pavir.3KG528400 Pavir.3KG529000 Pavir.3KG529600 Pavir.3KG529800 Pavir.3KG529900 Pavir.3KG530100 Pavir.3KG530200 Pavir.3KG530300 Pavir.3KG530700 Pavir.3KG530900 Pavir.3KG531000 Pavir.3KG531100 Pavir.3KG531500 Pavir.3KG531800 Pavir.3KG532400 Pavir.3KG532900 Pavir.3KG533500 Pavir.3KG533800
Pavir.3KG533900 Pavir.3KG534500 Pavir.3KG535400 Pavir.3KG535500 Pavir.3KG536300 Pavir.3KG536600 Pavir.3KG536900 Pavir.3KG537000 Pavir.3KG537400 Pavir.3KG537600 Pavir.3KG537700 Pavir.3KG537800 Pavir.3KG538000 Pavir.3KG538200 Pavir.3KG538500 Pavir.3KG538700 Pavir.3KG539900 Pavir.3KG540300 Pavir.3KG540700 Pavir.3KG540800 Pavir.3KG541000 Pavir.3KG541400 Pavir.3KG541500 Pavir.3KG542500 Pavir.3KG542800
Pavir.3KG543000 Pavir.3KG543400 Pavir.3KG543700 Pavir.3KG543800 Pavir.3KG543900 Pavir.3KG544000 Pavir.3KG544100 Pavir.3KG544500 Pavir.3KG544600 Pavir.3KG545000 Pavir.3KG545100 Pavir.3KG545400 Pavir.3KG546200 Pavir.3KG546300 Pavir.3KG546600 Pavir.3KG546700 Pavir.3KG546800 Pavir.3KG547400 Pavir.3KG547600 Pavir.3KG548400 Pavir.3KG548600 Pavir.3KG548900 Pavir.3KG549100 Pavir.3KG549600 Pavir.3KG549700
Pavir.3KG550300 Pavir.3KG550600 Pavir.3KG551000 Pavir.3KG552000 Pavir.3KG552100 Pavir.3KG553900 Pavir.3KG554000 Pavir.3KG554200 Pavir.3KG554500 Pavir.3KG554900 Pavir.3KG555700 Pavir.3KG556300 Pavir.3KG556600 Pavir.3KG556700 Pavir.3KG557100 Pavir.3KG557400 Pavir.3KG558700 Pavir.3KG559400 Pavir.3KG559500 Pavir.3KG559600 Pavir.3KG559700 Pavir.3KG560400 Pavir.3KG560600 Pavir.3KG560700 Pavir.3KG560800
Pavir.3KG561200 Pavir.3KG561300 Pavir.3KG561600 Pavir.3KG562200 Pavir.3KG562400 Pavir.3KG563100 Pavir.3KG563300 Pavir.3KG563800 Pavir.3KG564000 Pavir.3KG565000 Pavir.3KG565800 Pavir.3KG566000 Pavir.3KG566400 Pavir.3KG566500 Pavir.3KG567700 Pavir.3KG567800 Pavir.3KG567900 Pavir.3KG568000 Pavir.3KG568800 Pavir.3KG571300 Pavir.3KG571600 Pavir.3KG571700 Pavir.3KG572900 Pavir.3KG573200 Pavir.3KG573700
Pavir.3KG573900 Pavir.3KG574200 Pavir.3KG574400 Pavir.3KG575200 Pavir.3KG576200 Pavir.3KG576500 Pavir.3KG577000 Pavir.3NG000200 Pavir.3NG002000 Pavir.3NG002600 Pavir.3NG003100 Pavir.3NG004200 Pavir.3NG005200 Pavir.3NG005300 Pavir.3NG005800 Pavir.3NG006500 Pavir.3NG007200 Pavir.3NG008000 Pavir.3NG008600 Pavir.3NG009100 Pavir.3NG009500 Pavir.3NG009600 Pavir.3NG009800 Pavir.3NG011000 Pavir.3NG011900
Pavir.3NG013400 Pavir.3NG013700 Pavir.3NG014100 Pavir.3NG014500 Pavir.3NG015400 Pavir.3NG015800 Pavir.3NG016000 Pavir.3NG016700 Pavir.3NG017100 Pavir.3NG017400 Pavir.3NG018300 Pavir.3NG019000 Pavir.3NG019300 Pavir.3NG020300 Pavir.3NG020500 Pavir.3NG021000 Pavir.3NG021700 Pavir.3NG021900 Pavir.3NG022900 Pavir.3NG023200 Pavir.3NG023400 Pavir.3NG023800 Pavir.3NG026800 Pavir.3NG027100 Pavir.3NG027400
Pavir.3NG027600 Pavir.3NG028200 Pavir.3NG028600 Pavir.3NG028800 Pavir.3NG029000 Pavir.3NG029100 Pavir.3NG031700 Pavir.3NG032200 Pavir.3NG035200 Pavir.3NG035300 Pavir.3NG036000 Pavir.3NG036400 Pavir.3NG036800 Pavir.3NG037000 Pavir.3NG037100 Pavir.3NG037700 Pavir.3NG038100 Pavir.3NG039300 Pavir.3NG039900 Pavir.3NG040400 Pavir.3NG040500 Pavir.3NG041000 Pavir.3NG041200 Pavir.3NG041800 Pavir.3NG042500
Pavir.3NG042900 Pavir.3NG043000 Pavir.3NG043200 Pavir.3NG044100 Pavir.3NG044300 Pavir.3NG045200 Pavir.3NG045500 Pavir.3NG045800 Pavir.3NG045900 Pavir.3NG046100 Pavir.3NG046200 Pavir.3NG046300 Pavir.3NG046700 Pavir.3NG047100 Pavir.3NG047200 Pavir.3NG048200 Pavir.3NG048300 Pavir.3NG049900 Pavir.3NG050200 Pavir.3NG050700 Pavir.3NG050900 Pavir.3NG051000 Pavir.3NG051100 Pavir.3NG051700 Pavir.3NG052000
Pavir.3NG052400 Pavir.3NG052600 Pavir.3NG052700 Pavir.3NG052800 Pavir.3NG054000 Pavir.3NG054300 Pavir.3NG054500 Pavir.3NG054800 Pavir.3NG055000 Pavir.3NG055600 Pavir.3NG055700 Pavir.3NG056900 Pavir.3NG057500 Pavir.3NG059000 Pavir.3NG059100 Pavir.3NG059200 Pavir.3NG059300 Pavir.3NG059400 Pavir.3NG059700 Pavir.3NG060000 Pavir.3NG060300 Pavir.3NG060800 Pavir.3NG061400 Pavir.3NG062500 Pavir.3NG063200
Pavir.3NG063500 Pavir.3NG064200 Pavir.3NG065000 Pavir.3NG065200 Pavir.3NG065500 Pavir.3NG065600 Pavir.3NG066400 Pavir.3NG066900 Pavir.3NG067200 Pavir.3NG068400 Pavir.3NG068800 Pavir.3NG070100 Pavir.3NG070600 Pavir.3NG070800 Pavir.3NG070900 Pavir.3NG071300 Pavir.3NG071400 Pavir.3NG071500 Pavir.3NG072100 Pavir.3NG072700 Pavir.3NG073300 Pavir.3NG073400 Pavir.3NG074000 Pavir.3NG074300 Pavir.3NG076000
Pavir.3NG076100 Pavir.3NG076500 Pavir.3NG077000 Pavir.3NG077200 Pavir.3NG077500 Pavir.3NG078000 Pavir.3NG079200 Pavir.3NG079500 Pavir.3NG079900 Pavir.3NG080300 Pavir.3NG080900 Pavir.3NG081500 Pavir.3NG081800 Pavir.3NG082100 Pavir.3NG082200 Pavir.3NG082700 Pavir.3NG083000 Pavir.3NG084200 Pavir.3NG084500 Pavir.3NG085300 Pavir.3NG087500 Pavir.3NG087600 Pavir.3NG088800 Pavir.3NG088900 Pavir.3NG092500
Pavir.3NG093000 Pavir.3NG093600 Pavir.3NG093800 Pavir.3NG096400 Pavir.3NG097700 Pavir.3NG097900 Pavir.3NG098300 Pavir.3NG098500 Pavir.3NG098800 Pavir.3NG099000 Pavir.3NG099200 Pavir.3NG099300 Pavir.3NG100400 Pavir.3NG100500 Pavir.3NG101200 Pavir.3NG101300 Pavir.3NG101800 Pavir.3NG102000 Pavir.3NG102400 Pavir.3NG102700 Pavir.3NG102800 Pavir.3NG102900 Pavir.3NG103200 Pavir.3NG105000 Pavir.3NG105400
Pavir.3NG105500 Pavir.3NG106100 Pavir.3NG106300 Pavir.3NG107600 Pavir.3NG108100 Pavir.3NG108200 Pavir.3NG108400 Pavir.3NG108700 Pavir.3NG108900 Pavir.3NG109800 Pavir.3NG110300 Pavir.3NG110400 Pavir.3NG111400 Pavir.3NG111600 Pavir.3NG112100 Pavir.3NG112300 Pavir.3NG112400 Pavir.3NG112600 Pavir.3NG112900 Pavir.3NG113200 Pavir.3NG114400 Pavir.3NG115500 Pavir.3NG116300 Pavir.3NG116800 Pavir.3NG116900
Pavir.3NG117000 Pavir.3NG117600 Pavir.3NG118000 Pavir.3NG118500 Pavir.3NG118600 Pavir.3NG119200 Pavir.3NG119400 Pavir.3NG119900 Pavir.3NG121200 Pavir.3NG121300 Pavir.3NG121700 Pavir.3NG122200 Pavir.3NG123500 Pavir.3NG123700 Pavir.3NG123800 Pavir.3NG124000 Pavir.3NG124300 Pavir.3NG124500 Pavir.3NG124600 Pavir.3NG125300 Pavir.3NG125600 Pavir.3NG126800 Pavir.3NG126900 Pavir.3NG127200 Pavir.3NG127300
Pavir.3NG128500 Pavir.3NG128600 Pavir.3NG128700 Pavir.3NG128800 Pavir.3NG129700 Pavir.3NG130200 Pavir.3NG130300 Pavir.3NG131100 Pavir.3NG131600 Pavir.3NG131800 Pavir.3NG132100 Pavir.3NG133100 Pavir.3NG133300 Pavir.3NG133500 Pavir.3NG133600 Pavir.3NG134500 Pavir.3NG135000 Pavir.3NG135300 Pavir.3NG136700 Pavir.3NG137500 Pavir.3NG138200 Pavir.3NG138900 Pavir.3NG139200 Pavir.3NG140400 Pavir.3NG140500
Pavir.3NG141600 Pavir.3NG141900 Pavir.3NG142000 Pavir.3NG144100 Pavir.3NG145000 Pavir.3NG145300 Pavir.3NG145600 Pavir.3NG145900 Pavir.3NG146100 Pavir.3NG147000 Pavir.3NG147700 Pavir.3NG147900 Pavir.3NG148600 Pavir.3NG150300 Pavir.3NG150600 Pavir.3NG151700 Pavir.3NG152700 Pavir.3NG153300 Pavir.3NG154200 Pavir.3NG154900 Pavir.3NG155300 Pavir.3NG156200 Pavir.3NG156500 Pavir.3NG157800 Pavir.3NG159600
Pavir.3NG162600 Pavir.3NG162800 Pavir.3NG163400 Pavir.3NG164400 Pavir.3NG165500 Pavir.3NG167100 Pavir.3NG167400 Pavir.3NG167700 Pavir.3NG168600 Pavir.3NG169000 Pavir.3NG169200 Pavir.3NG169300 Pavir.3NG169800 Pavir.3NG170500 Pavir.3NG171700 Pavir.3NG172600 Pavir.3NG172800 Pavir.3NG173000 Pavir.3NG173200 Pavir.3NG174500 Pavir.3NG174800 Pavir.3NG175700 Pavir.3NG175900 Pavir.3NG176100 Pavir.3NG176700
Pavir.3NG176800 Pavir.3NG177500 Pavir.3NG178800 Pavir.3NG178900 Pavir.3NG179000 Pavir.3NG179100 Pavir.3NG179300 Pavir.3NG180700 Pavir.3NG181000 Pavir.3NG181300 Pavir.3NG181900 Pavir.3NG183800 Pavir.3NG184500 Pavir.3NG185400 Pavir.3NG185500 Pavir.3NG186100 Pavir.3NG186200 Pavir.3NG187000 Pavir.3NG187100 Pavir.3NG187500 Pavir.3NG188400 Pavir.3NG188900 Pavir.3NG189900 Pavir.3NG190000 Pavir.3NG190300
Pavir.3NG190500 Pavir.3NG190700 Pavir.3NG191900 Pavir.3NG193200 Pavir.3NG193400 Pavir.3NG195000 Pavir.3NG195500 Pavir.3NG195600 Pavir.3NG196800 Pavir.3NG198000 Pavir.3NG198400 Pavir.3NG198700 Pavir.3NG199300 Pavir.3NG200100 Pavir.3NG200900 Pavir.3NG201200 Pavir.3NG201300 Pavir.3NG201400 Pavir.3NG202600 Pavir.3NG202700 Pavir.3NG202800 Pavir.3NG203500 Pavir.3NG203600 Pavir.3NG203800 Pavir.3NG204700
Pavir.3NG205600 Pavir.3NG206000 Pavir.3NG206500 Pavir.3NG206600 Pavir.3NG207200 Pavir.3NG208300 Pavir.3NG208400 Pavir.3NG208900 Pavir.3NG209900 Pavir.3NG211700 Pavir.3NG212200 Pavir.3NG212300 Pavir.3NG212400 Pavir.3NG213100 Pavir.3NG213700 Pavir.3NG214300 Pavir.3NG214400 Pavir.3NG214500 Pavir.3NG214800 Pavir.3NG215400 Pavir.3NG215600 Pavir.3NG215900 Pavir.3NG216100 Pavir.3NG216200 Pavir.3NG216600
Pavir.3NG217100 Pavir.3NG217500 Pavir.3NG218400 Pavir.3NG219400 Pavir.3NG219500 Pavir.3NG219600 Pavir.3NG219800 Pavir.3NG220900 Pavir.3NG221000 Pavir.3NG221100 Pavir.3NG222200 Pavir.3NG222800 Pavir.3NG222900 Pavir.3NG223900 Pavir.3NG224700 Pavir.3NG224800 Pavir.3NG224900 Pavir.3NG225200 Pavir.3NG225300 Pavir.3NG225500 Pavir.3NG225900 Pavir.3NG226000 Pavir.3NG226500 Pavir.3NG226600 Pavir.3NG226800
Pavir.3NG228100 Pavir.3NG228200 Pavir.3NG228300 Pavir.3NG228700 Pavir.3NG229700 Pavir.3NG229800 Pavir.3NG230500 Pavir.3NG231200 Pavir.3NG232100 Pavir.3NG232200 Pavir.3NG233100 Pavir.3NG233300 Pavir.3NG234100 Pavir.3NG234700 Pavir.3NG235400 Pavir.3NG235600 Pavir.3NG235800 Pavir.3NG235900 Pavir.3NG237200 Pavir.3NG237800 Pavir.3NG238900 Pavir.3NG239200 Pavir.3NG239600 Pavir.3NG239700 Pavir.3NG240700
Pavir.3NG241200 Pavir.3NG241400 Pavir.3NG241500 Pavir.3NG241800 Pavir.3NG242000 Pavir.3NG242300 Pavir.3NG243400 Pavir.3NG244100 Pavir.3NG244400 Pavir.3NG244500 Pavir.3NG246000 Pavir.3NG246300 Pavir.3NG247200 Pavir.3NG247800 Pavir.3NG248400 Pavir.3NG248600 Pavir.3NG250700 Pavir.3NG252500 Pavir.3NG252700 Pavir.3NG253500 Pavir.3NG253800 Pavir.3NG253900 Pavir.3NG254000 Pavir.3NG254700 Pavir.3NG255100
Pavir.3NG255500 Pavir.3NG255700 Pavir.3NG255800 Pavir.3NG256900 Pavir.3NG257900 Pavir.3NG258300 Pavir.3NG258800 Pavir.3NG259400 Pavir.3NG259700 Pavir.3NG260400 Pavir.3NG261800 Pavir.3NG262000 Pavir.3NG263000 Pavir.3NG263300 Pavir.3NG263500 Pavir.3NG263600 Pavir.3NG263700 Pavir.3NG263800 Pavir.3NG263900 Pavir.3NG264000 Pavir.3NG264600 Pavir.3NG265000 Pavir.3NG265200 Pavir.3NG266000 Pavir.3NG267500
Pavir.3NG267900 Pavir.3NG269100 Pavir.3NG269400 Pavir.3NG269600 Pavir.3NG270500 Pavir.3NG270800 Pavir.3NG272500 Pavir.3NG272700 Pavir.3NG272800 Pavir.3NG273000 Pavir.3NG273200 Pavir.3NG273700 Pavir.3NG273900 Pavir.3NG274700 Pavir.3NG275100 Pavir.3NG275200 Pavir.3NG275900 Pavir.3NG276100 Pavir.3NG276400 Pavir.3NG276500 Pavir.3NG276700 Pavir.3NG277000 Pavir.3NG277100 Pavir.3NG278000 Pavir.3NG278300
Pavir.3NG278800 Pavir.3NG278900 Pavir.3NG279800 Pavir.3NG280200 Pavir.3NG280700 Pavir.3NG280900 Pavir.3NG281200 Pavir.3NG281900 Pavir.3NG282300 Pavir.3NG282700 Pavir.3NG282800 Pavir.3NG282900 Pavir.3NG283100 Pavir.3NG283500 Pavir.3NG284300 Pavir.3NG284500 Pavir.3NG284600 Pavir.3NG285600 Pavir.3NG285900 Pavir.3NG286200 Pavir.3NG286700 Pavir.3NG287600 Pavir.3NG287700 Pavir.3NG288300 Pavir.3NG288600
Pavir.3NG288700 Pavir.3NG289100 Pavir.3NG289200 Pavir.3NG289400 Pavir.3NG290200 Pavir.3NG291200 Pavir.3NG291700 Pavir.3NG292300 Pavir.3NG293200 Pavir.3NG293400 Pavir.3NG293600 Pavir.3NG293900 Pavir.3NG294600 Pavir.3NG296000 Pavir.3NG297200 Pavir.3NG298700 Pavir.3NG299200 Pavir.3NG299400 Pavir.3NG300300 Pavir.3NG301600 Pavir.3NG302800 Pavir.3NG303200 Pavir.3NG303300 Pavir.3NG304100 Pavir.3NG304700
Pavir.3NG305300 Pavir.3NG305700 Pavir.3NG305800 Pavir.3NG305900 Pavir.3NG306000 Pavir.3NG306200 Pavir.3NG306600 Pavir.3NG307600 Pavir.3NG308600 Pavir.3NG309400 Pavir.3NG309600 Pavir.3NG309900 Pavir.3NG310200 Pavir.3NG310400 Pavir.3NG310500 Pavir.3NG311400 Pavir.3NG311800 Pavir.3NG312400 Pavir.3NG314300 Pavir.3NG314400 Pavir.3NG314500 Pavir.3NG315400 Pavir.3NG316000 Pavir.3NG316400 Pavir.3NG316700
Pavir.3NG317000 Pavir.3NG317500 Pavir.3NG318100 Pavir.3NG318200 Pavir.3NG318500 Pavir.3NG318600 Pavir.3NG318800 Pavir.3NG319100 Pavir.3NG319300 Pavir.3NG319600 Pavir.3NG320600 Pavir.3NG320700 Pavir.3NG321200 Pavir.3NG321700 Pavir.3NG322300 Pavir.3NG323700 Pavir.3NG324800 Pavir.3NG325100 Pavir.3NG325400 Pavir.3NG325800 Pavir.3NG326000 Pavir.3NG326700 Pavir.3NG328700 Pavir.3NG328800 Pavir.3NG328900
Pavir.4KG001100 Pavir.4KG001900 Pavir.4KG002200 Pavir.4KG002300 Pavir.4KG002800 Pavir.4KG003000 Pavir.4KG004200 Pavir.4KG005300 Pavir.4KG005500 Pavir.4KG005700 Pavir.4KG005800 Pavir.4KG007100 Pavir.4KG007300 Pavir.4KG007900 Pavir.4KG008100 Pavir.4KG009100 Pavir.4KG010100 Pavir.4KG010400 Pavir.4KG011000 Pavir.4KG011100 Pavir.4KG011200 Pavir.4KG011500 Pavir.4KG011700 Pavir.4KG011900 Pavir.4KG012000
Pavir.4KG012400 Pavir.4KG013000 Pavir.4KG013100 Pavir.4KG013600 Pavir.4KG014600 Pavir.4KG014700 Pavir.4KG016000 Pavir.4KG016100 Pavir.4KG016600 Pavir.4KG017000 Pavir.4KG017100 Pavir.4KG017800 Pavir.4KG019000 Pavir.4KG019100 Pavir.4KG019400 Pavir.4KG019500 Pavir.4KG019700 Pavir.4KG020000 Pavir.4KG020100 Pavir.4KG020200 Pavir.4KG020700 Pavir.4KG020800 Pavir.4KG020900 Pavir.4KG021000 Pavir.4KG021700
Pavir.4KG022400 Pavir.4KG022500 Pavir.4KG022600 Pavir.4KG022700 Pavir.4KG022800 Pavir.4KG023100 Pavir.4KG023200 Pavir.4KG024100 Pavir.4KG024700 Pavir.4KG024800 Pavir.4KG025100 Pavir.4KG025500 Pavir.4KG026100 Pavir.4KG026800 Pavir.4KG027500 Pavir.4KG027700 Pavir.4KG027800 Pavir.4KG030200 Pavir.4KG030500 Pavir.4KG031300 Pavir.4KG031400 Pavir.4KG032300 Pavir.4KG033700 Pavir.4KG034100 Pavir.4KG034200
Pavir.4KG034300 Pavir.4KG034900 Pavir.4KG036000 Pavir.4KG036900 Pavir.4KG037000 Pavir.4KG037100 Pavir.4KG037800 Pavir.4KG039200 Pavir.4KG040600 Pavir.4KG040700 Pavir.4KG041300 Pavir.4KG041800 Pavir.4KG041900 Pavir.4KG043100 Pavir.4KG044000 Pavir.4KG044200 Pavir.4KG044800 Pavir.4KG045300 Pavir.4KG045400 Pavir.4KG046200 Pavir.4KG046300 Pavir.4KG047000 Pavir.4KG047600 Pavir.4KG047900 Pavir.4KG049200
Pavir.4KG050000 Pavir.4KG050400 Pavir.4KG050900 Pavir.4KG051300 Pavir.4KG051500 Pavir.4KG051700 Pavir.4KG051800 Pavir.4KG052000 Pavir.4KG053400 Pavir.4KG053900 Pavir.4KG054100 Pavir.4KG054200 Pavir.4KG054500 Pavir.4KG056800 Pavir.4KG057000 Pavir.4KG057400 Pavir.4KG057600 Pavir.4KG058200 Pavir.4KG058300 Pavir.4KG059300 Pavir.4KG059500 Pavir.4KG062100 Pavir.4KG063000 Pavir.4KG063100 Pavir.4KG063700

Regulon: Pavir.1NG506500 targets
